Pathway: Pyrimidine metabolism - Micromonospora aurantiaca
KEGG pathway mau00240
Organism: Micromonospora aurantiaca (Prokaryotes > Bacteria > Actinomycetota > Micromonospora)
Genes are placed on KEGG's reference pathway by orthology. The organism may not use every step.
Class: Metabolism > Nucleotide metabolism

Pyrimidine deoxyribonucleotide biosynthesis, UDP => dTTP (module M00938, complete in this genome)
1. UDP => dUDP. dUDP + Thioredoxin disulfide + H2O <=> Thioredoxin + UDP (R02018, EC 1.17.4.1). Catalysed by ribonucleoside-diphosphate reductase alpha chain: Micau_1556, Micau_2626; ribonucleoside-diphosphate reductase beta chain: Micau_2625.
2. dUDP <=> dUTP. ATP + dUDP <=> ADP + dUTP (R02331, EC 2.7.4.6). Catalysed by nucleoside-diphosphate kinase: Micau_4900.
3. dUTP => dUMP. dUTP + H2O <=> dUMP + Diphosphate (R02100, EC 3.6.1.23). Catalysed by dUTP diphosphatase: Micau_1779, Micau_1598.
4. dUMP => dTMP. 5,10-Methylenetetrahydrofolate + dUMP + NADPH + H+ <=> Tetrahydrofolate + dTMP + NADP+ (R06613, EC 2.1.1.148). Catalysed by thymidylate synthase (FAD): Micau_1492.
5. dTMP => dTDP. ATP + dTMP <=> ADP + dTDP (R02094, EC 2.7.4.9). Catalysed by dTMP kinase: Micau_5034, Micau_0453, Micau_4229.
6. dTDP <=> dTTP. ATP + dTDP <=> ADP + dTTP (R02093, EC 2.7.4.6). Catalysed by nucleoside-diphosphate kinase: Micau_4900.

Pyrimidine ribonucleotide biosynthesis, UMP => UDP/UTP,CDP/CTP (module M00052, complete in this genome)
1. UMP <=> UDP. ATP + UMP <=> ADP + UDP (R00158, EC 2.7.4.22). Catalysed by uridylate kinase: Micau_1409.
2. UDP <=> UTP. ATP + UDP <=> ADP + UTP (R00156, EC 2.7.4.6). Catalysed by nucleoside-diphosphate kinase: Micau_4900.
3. UTP => CTP. ATP + UTP + Ammonia <=> ADP + Orthophosphate + CTP (R00571, EC 6.3.4.2). Catalysed by CTP synthase: Micau_2416. Alternatively: ATP + UTP + L-Glutamine + H2O <=> ADP + Orthophosphate + CTP + L-Glutamate (R00573, EC 6.3.4.2). Catalysed by CTP synthase: Micau_2416.
4. CTP <=> CDP. ATP + CDP <=> ADP + CTP (R00570, EC 2.7.4.6). Catalysed by nucleoside-diphosphate kinase: Micau_4900.

Deoxyribonucleotide biosynthesis, ADP/GDP/CDP/UDP => dATP/dGTP/dCTP/dUTP (module M00053, complete in this genome)
1. ADP => dADP. dADP + Thioredoxin disulfide + H2O <=> Thioredoxin + ADP (R02017, EC 1.17.4.1). Catalysed by ribonucleoside-diphosphate reductase alpha chain: Micau_1556, Micau_2626; ribonucleoside-diphosphate reductase beta chain: Micau_2625.
2. dADP => dATP. ATP + dADP <=> ADP + dATP (R01137, EC 2.7.4.6). Catalysed by nucleoside-diphosphate kinase: Micau_4900.
3. New starting compound: GDP => dGDP. dGDP + Thioredoxin disulfide + H2O <=> GDP + Thioredoxin (R02019, EC 1.17.4.1). Catalysed by ribonucleoside-diphosphate reductase alpha chain: Micau_1556, Micau_2626; ribonucleoside-diphosphate reductase beta chain: Micau_2625.
4. dGDP => dGTP. ATP + dGDP <=> ADP + dGTP (R01857, EC 2.7.4.6). Catalysed by nucleoside-diphosphate kinase: Micau_4900.
5. New starting compound: CDP => dCDP. dCDP + Thioredoxin disulfide + H2O <=> Thioredoxin + CDP (R02024, EC 1.17.4.1). Catalysed by ribonucleoside-diphosphate reductase alpha chain: Micau_1556, Micau_2626; ribonucleoside-diphosphate reductase beta chain: Micau_2625.
6. dCDP <=> dCTP. ATP + dCDP <=> ADP + dCTP (R02326, EC 2.7.4.6). Catalysed by nucleoside-diphosphate kinase: Micau_4900.
7. New starting compound: UDP => dUDP. Reaction R02018 (Micau_1556, Micau_2626, Micau_2625), as in step 1 of module M00938.
8. dUDP <=> dUTP. Reaction R02331 (Micau_4900), as in step 2 of module M00938.

De novo pyrimidine biosynthesis, glutamine (+ PRPP) => UMP (module M00051, partly present)
1. L-Glutamine => Carbamoyl phosphate. 2 ATP + L-Glutamine + HCO3- + H2O <=> 2 ADP + Orthophosphate + L-Glutamate + Carbamoyl phosphate (R00575, EC 6.3.5.5). Catalysed by carbamoyl-phosphate synthase large subunit: Micau_2335; carbamoyl-phosphate synthase small subunit: Micau_2334.
2. Carbamoyl phosphate => N-Carbamoyl-L-aspartate. Carbamoyl phosphate + L-Aspartate <=> Orthophosphate + N-Carbamoyl-L-aspartate (R01397, EC 2.1.3.2). Catalysed by aspartate carbamoyltransferase catalytic subunit: Micau_2332.
3. N-Carbamoyl-L-aspartate <=> (S)-Dihydroorotate. (S)-Dihydroorotate + H2O <=> N-Carbamoyl-L-aspartate (R01993, EC 3.5.2.3). Catalysed by dihydroorotase: Micau_2333.
4. (S)-Dihydroorotate <=> Orotate. (S)-Dihydroorotate + Quinone <=> Orotate + Hydroquinone (R01868, EC 1.3.5.2). Catalysed by dihydroorotate dehydrogenase: Micau_2337.
5. Orotate + 5-Phospho-alpha-D-ribose 1-diphosphate <=> Orotidine 5'-phosphate. Orotidine 5'-phosphate + Diphosphate <=> Orotate + 5-Phospho-alpha-D-ribose 1-diphosphate (R01870, EC 2.4.2.10). Catalysed by orotate phosphoribosyltransferase: Micau_0177.
6. Orotidine 5'-phosphate => UMP. Orotidine 5'-phosphate <=> UMP + CO2 (R00965, EC 4.1.1.23). Catalysed by orotidine-5'-phosphate decarboxylase: Micau_2339.

Further reactions
* 3-Ureidopropionate => beta-Alanine. 3-Ureidopropionate + H2O <=> beta-Alanine + CO2 + Ammonia (R00905, EC 3.5.1.6). Catalysed by beta-ureidopropionase / N-carbamoyl-L-amino-acid hydrolase: Micau_1165.
* (R)-3-Ureidoisobutyrate => (R)-3-Amino-2-methylpropanoate. (R)-3-Ureidoisobutyrate + H2O <=> (R)-3-Amino-2-methylpropanoate + CO2 + Ammonia (R04666, EC 3.5.1.6). Catalysed by beta-ureidopropionase / N-carbamoyl-L-amino-acid hydrolase: Micau_1165.
* 3-Oxopropanoate => 3-Hydroxypropanoate. 3-Hydroxypropanoate + NADP+ <=> 3-Oxopropanoate + NADPH + H+ (R09289, EC 1.1.1.-). Catalysed by 3-hydroxypropanoate dehydrogenase: Micau_1731.
* Uracil => UMP. UMP + Diphosphate <=> Uracil + 5-Phospho-alpha-D-ribose 1-diphosphate (R00966, EC 2.4.2.9). Catalysed by uracil phosphoribosyltransferase: Micau_0806; pyrimidine operon attenuation protein / uracil phosphoribosyltransferase: Micau_2331.
* UMP => Uridine. UMP + H2O <=> Uridine + Orthophosphate (R00963, EC 3.1.3.5). Catalysed by 5'-nucleotidase: Micau_5934; 5'-nucleotidase: Micau_4238; 5'/3'-nucleotidase: Micau_2023.
* Uridine => UMP. ATP + Uridine <=> ADP + UMP (R00964, EC 2.7.1.48). Catalysed by uridine kinase: Micau_0787.
* Uracil <=> Pseudouridine 5'-phosphate. Uracil + D-Ribose 5-phosphate <=> Pseudouridine 5'-phosphate + H2O (R01055, EC 4.2.1.70). Catalysed by pseudouridylate synthase: Micau_1587.
* Uridine => UMP. UTP + Uridine <=> UDP + UMP (R00967). Catalysed by uridine kinase: Micau_0787.
* Uridine => UMP. GTP + Uridine <=> GDP + UMP (R00968, EC 2.7.1.48). Catalysed by uridine kinase: Micau_0787.
* Uridine => UMP. ITP + Uridine <=> IDP + UMP (R00970). Catalysed by uridine kinase: Micau_0787.
* Uridine => UMP. dGTP + Uridine <=> dGDP + UMP (R01880). Catalysed by uridine kinase: Micau_0787.
* Uridine => UMP. dTTP + Uridine <=> dTDP + UMP (R02097). Catalysed by uridine kinase: Micau_0787.
* Uridine => UMP. dCTP + Uridine <=> dCDP + UMP (R02327). Catalysed by uridine kinase: Micau_0787.
* Uridine => UMP. dUTP + Uridine <=> dUDP + UMP (R02332). Catalysed by uridine kinase: Micau_0787.
* dUMP => dUDP. ATP + dUMP <=> ADP + dUDP (R02098, EC 2.7.4.9). Catalysed by dTMP kinase: Micau_5034, Micau_0453, Micau_4229.
* dUMP => Deoxyuridine. dUMP + H2O <=> Deoxyuridine + Orthophosphate (R02102, EC 3.1.3.5). Catalysed by 5'-nucleotidase: Micau_5934; 5'-nucleotidase: Micau_4238; 5'/3'-nucleotidase: Micau_2023.
* Deoxyuridine => dUMP. ATP + Deoxyuridine <=> ADP + dUMP (R02099, EC 2.7.1.21). Catalysed by thymidine kinase: Micau_3174.
* Deoxyuridine <=> Uracil. Deoxyuridine + Orthophosphate <=> Uracil + 2-Deoxy-D-ribose 1-phosphate (R02484, EC 2.4.2.4). Catalysed by thymidine phosphorylase: Micau_0779.
* dTMP => Thymidine. dTMP + H2O <=> Thymidine + Orthophosphate (R01569, EC 3.1.3.5). Catalysed by 5'-nucleotidase: Micau_5934; 5'-nucleotidase: Micau_4238; 5'/3'-nucleotidase: Micau_2023.
* Thymidine => dTMP. ATP + Thymidine <=> ADP + dTMP (R01567, EC 2.7.1.21). Catalysed by thymidine kinase: Micau_3174.
* Thymidine <=> Thymine + 2-Deoxy-D-ribose 1-phosphate. Thymidine + Orthophosphate <=> Thymine + 2-Deoxy-D-ribose 1-phosphate (R01570, EC 2.4.2.4). Catalysed by thymidine phosphorylase: Micau_0779.
* dTTP => dTMP. dTTP + H2O <=> dTMP + Diphosphate (R11323, EC 3.6.1.-). Catalysed by nucleoside triphosphate pyrophosphatase: Micau_0836.
* UTP => UMP. UTP + H2O <=> UMP + Diphosphate (R00662, EC 3.6.1.-). Catalysed by nucleoside triphosphate pyrophosphatase: Micau_0836.
* CTP => CMP. CTP + H2O <=> CMP + Diphosphate (R00515, EC 3.6.1.-). Catalysed by nucleoside triphosphate pyrophosphatase: Micau_0836.
* Cytidine => CMP. ATP + Cytidine <=> ADP + CMP (R00513, EC 2.7.1.48). Catalysed by uridine kinase: Micau_0787.
* CMP => Cytidine. CMP + H2O <=> Cytidine + Orthophosphate (R00511, EC 3.1.3.5). Catalysed by 5'-nucleotidase: Micau_5934; 5'-nucleotidase: Micau_4238; 5'/3'-nucleotidase: Micau_2023.
* Cytidine => CMP. UTP + Cytidine <=> UDP + CMP (R00516). Catalysed by uridine kinase: Micau_0787.
* CMP <=> CDP. ATP + CMP <=> ADP + CDP (R00512, EC 2.7.4.25). Catalysed by CMP/dCMP kinase: Micau_2425, Micau_2346.
* dCMP => Deoxycytidine. dCMP + H2O <=> Deoxycytidine + Orthophosphate (R01664, EC 3.1.3.5). Catalysed by 5'-nucleotidase: Micau_5934; 5'-nucleotidase: Micau_4238; 5'/3'-nucleotidase: Micau_2023.
* dCMP <=> dCDP. ATP + dCMP <=> ADP + dCDP (R01665, EC 2.7.4.25). Catalysed by CMP/dCMP kinase: Micau_2425, Micau_2346.
* 2'-Deoxy-5-hydroxymethylcytidine-5'-diphosphate => 2'-Deoxy-5-hydroxymethylcytidine-5'-triphosphate. 2'-Deoxy-5-hydroxymethylcytidine-5'-diphosphate + ATP <=> 2'-Deoxy-5-hydroxymethylcytidine-5'-triphosphate + ADP (R00139, EC 2.7.4.6). Catalysed by nucleoside-diphosphate kinase: Micau_4900.
* Deoxycytidine => Deoxyuridine. Deoxycytidine + H2O <=> Deoxyuridine + Ammonia (R02485, EC 3.5.4.5). Catalysed by cytidine deaminase: Micau_2157, Micau_0778.
* dCTP => dUTP. dCTP + H2O <=> dUTP + Ammonia (R02325, EC 3.5.4.13). Catalysed by dCTP deaminase: Micau_0114.
* Cytidine => CMP. GTP + Cytidine <=> GDP + CMP (R00517, EC 2.7.1.48). Catalysed by uridine kinase: Micau_0787.
* Cytidine => CMP. dATP + Cytidine <=> dADP + CMP (R01548). Catalysed by uridine kinase: Micau_0787.
* Cytidine => Uridine. Cytidine + H2O <=> Uridine + Ammonia (R01878, EC 3.5.4.5). Catalysed by cytidine deaminase: Micau_2157, Micau_0778.
* Cytidine => CMP. dGTP + Cytidine <=> dGDP + CMP (R02091). Catalysed by uridine kinase: Micau_0787.
* Cytidine => CMP. dCTP + Cytidine <=> dCDP + CMP (R02371). Catalysed by uridine kinase: Micau_0787.
* Cytidine => CMP. dUTP + Cytidine <=> dUDP + CMP (R02372). Catalysed by uridine kinase: Micau_0787.
* 2',3'-Cyclic UMP => 3'-UMP. 2',3'-Cyclic UMP + H2O <=> 3'-UMP (R03538, EC 3.1.4.16). Catalysed by 2',3'-cyclic-nucleotide 2'-phosphodiesterase / 3'-nucleotidase: Micau_3244.
* 3'-UMP => Uridine. 3'-UMP + H2O <=> Uridine + Orthophosphate (R01877, EC 3.1.3.6). Catalysed by 2',3'-cyclic-nucleotide 2'-phosphodiesterase / 3'-nucleotidase: Micau_3244; 5'/3'-nucleotidase: Micau_2023.
* 2',3'-Cyclic CMP => 3'-CMP. 2',3'-Cyclic CMP + H2O <=> 3'-CMP (R03929, EC 3.1.4.16). Catalysed by 2',3'-cyclic-nucleotide 2'-phosphodiesterase / 3'-nucleotidase: Micau_3244.
* 3'-CMP => Cytidine. 3'-CMP + H2O <=> Cytidine + Orthophosphate (R02370, EC 3.1.3.6). Catalysed by 2',3'-cyclic-nucleotide 2'-phosphodiesterase / 3'-nucleotidase: Micau_3244; 5'/3'-nucleotidase: Micau_2023.

Modules complete in this genome
* Pyrimidine ribonucleotide biosynthesis, UMP => UDP/UTP,CDP/CTP (M00052)
* Deoxyribonucleotide biosynthesis, ADP/GDP/CDP/UDP => dATP/dGTP/dCTP/dUTP (M00053)
* Pyrimidine deoxyribonucleotide biosynthesis, UDP => dTTP (M00938)
